Urea cycle in Parabacteroides chinchillae

Class: Nitrogen metabolism. Proteins placed by automatic annotation (unreviewed entries).

Sub-pathway: L-ornithine and urea from L-arginine
Step 1 of 1: arginase (EC 3.5.3.1). Genes: SAMN05444001_1158 (A0A8G2BXV0)
  L-arginine + H2O = urea + L-ornithine [RHEA:20569]
